Pathway: Glycolysis / Gluconeogenesis - Falco rusticolus (gyrfalcon)
KEGG pathway frs00010
Organism: Falco rusticolus (gyrfalcon) (Eukaryotes > Animals > Birds > Falconiformes)
Derived from the reference map by orthology, which does not show that the pathway is active here.
Only part of this genome's gene assignments is listed here.
Class: Metabolism > Carbohydrate metabolism

[Glycolysis (Embden-Meyerhof pathway), glucose => pyruvate (module M00001, partly present)]
1. alpha-D-Glucose => alpha-D-Glucose 6-phosphate. ATP + alpha-D-Glucose <=> ADP + alpha-D-Glucose 6-phosphate (R01786, EC 2.7.1.2). Catalysed by glucokinase: GCK (119140354).
2. alpha-D-Glucose 6-phosphate <=> D-Fructose 6-phosphate. Reaction R13199.
3. D-Fructose 6-phosphate => D-Fructose 1,6-bisphosphate. ATP + D-Fructose 6-phosphate <=> ADP + D-Fructose 1,6-bisphosphate (R00756, EC 2.7.1.11). Catalysed by 6-phosphofructokinase 1: PFKP (119147606), PFKM (119159133).
4. D-Fructose 1,6-bisphosphate <=> Glycerone phosphate + D-Glyceraldehyde 3-phosphate (R01068, EC 4.1.2.13). Catalysed by fructose-bisphosphate aldolase, class I: ALDOB (119141075), ALDOC (119141578), ALDOA (119142224).
5. Glycerone phosphate <=> D-Glyceraldehyde 3-phosphate. D-Glyceraldehyde 3-phosphate <=> Glycerone phosphate (R01015, EC 5.3.1.1). Catalysed by triosephosphate isomerase (TIM): TPI1 (119149131).
6. D-Glyceraldehyde 3-phosphate <=> 3-Phospho-D-glyceroyl phosphate. Reaction R01061 or R01063.
7. 3-Phospho-D-glyceroyl phosphate <=> 3-Phospho-D-glycerate. ATP + 3-Phospho-D-glycerate <=> ADP + 3-Phospho-D-glyceroyl phosphate (R01512, EC 2.7.2.3). Catalysed by phosphoglycerate kinase: PGK1 (119157261).
8. 3-Phospho-D-glycerate <=> 2-Phospho-D-glycerate. 2-Phospho-D-glycerate <=> 3-Phospho-D-glycerate (R01518, EC 5.4.2.11). Catalysed by 2,3-bisphosphoglycerate-dependent phosphoglycerate mutase: PGAM1 (119154111); bisphosphoglycerate/phosphoglycerate mutase: BPGM (119148044).
9. 2-Phospho-D-glycerate <=> Phosphoenolpyruvate. 2-Phospho-D-glycerate <=> Phosphoenolpyruvate + H2O (R00658, EC 4.2.1.11). Catalysed by enolase 4: ENO4 (119153340).
10. Phosphoenolpyruvate => Pyruvate. ATP + Pyruvate <=> ADP + Phosphoenolpyruvate (R00200, EC 2.7.1.40). Catalysed by pyruvate kinase: PKM (119151185).

[Gluconeogenesis, oxaloacetate => fructose-6P (module M00003, partly present)]
1. Oxaloacetate => Phosphoenolpyruvate. GTP + Oxaloacetate <=> GDP + Phosphoenolpyruvate + CO2 (R00431, EC 4.1.1.32). Catalysed by phosphoenolpyruvate carboxykinase (GTP): PCK1 (119154888). Alternatively: ITP + Oxaloacetate <=> IDP + Phosphoenolpyruvate + CO2 (R00726, EC 4.1.1.32). Catalysed by phosphoenolpyruvate carboxykinase (GTP): PCK1.
2. Phosphoenolpyruvate <=> 2-Phospho-D-glycerate. Reaction R00658 (ENO4), as in step 9 of module M00001.
3. 2-Phospho-D-glycerate <=> 3-Phospho-D-glycerate. Reaction R01518 (PGAM1, BPGM), as in step 8 of module M00001.
4. 3-Phospho-D-glycerate <=> 3-Phospho-D-glyceroyl phosphate. Reaction R01512 (PGK1), as in step 7 of module M00001.
5. 3-Phospho-D-glyceroyl phosphate <=> D-Glyceraldehyde 3-phosphate. Reaction R01061 or R01063.
6. D-Glyceraldehyde 3-phosphate <=> Glycerone phosphate. Reaction R01015 (TPI1), as in step 5 of module M00001.
7. Glycerone phosphate + D-Glyceraldehyde 3-phosphate <=> D-Fructose 1,6-bisphosphate. Reaction R01068 (ALDOB, ALDOC, ALDOA), as in step 4 of module M00001.
8. D-Fructose 1,6-bisphosphate => D-Fructose 6-phosphate. Reaction R00762.

[Further reactions]
Pyruvate + Thiamin diphosphate => 2-(alpha-Hydroxyethyl)thiamine diphosphate. Pyruvate + Thiamin diphosphate <=> 2-(alpha-Hydroxyethyl)thiamine diphosphate + CO2 (R00014, EC 1.2.4.1). Catalysed by pyruvate dehydrogenase E1 component subunit beta: PDHB (119146458).
2-(alpha-Hydroxyethyl)thiamine diphosphate + Enzyme N6-(lipoyl)lysine <=> [Dihydrolipoyllysine-residue acetyltransferase] S-acetyldihydrolipoyllysine + Thiamin diphosphate (R03270, EC 1.2.4.1). Catalysed by pyruvate dehydrogenase E1 component subunit beta: PDHB.
[Dihydrolipoyllysine-residue acetyltransferase] S-acetyldihydrolipoyllysine <=> Acetyl-CoA + Enzyme N6-(dihydrolipoyl)lysine. Acetyl-CoA + Enzyme N6-(dihydrolipoyl)lysine <=> CoA + [Dihydrolipoyllysine-residue acetyltransferase] S-acetyldihydrolipoyllysine (R02569, EC 2.3.1.12). Catalysed by pyruvate dehydrogenase E2 component (dihydrolipoyllysine-residue acetyltransferase): DLAT (119158323).
Enzyme N6-(dihydrolipoyl)lysine <=> Enzyme N6-(lipoyl)lysine. Enzyme N6-(dihydrolipoyl)lysine + NAD+ <=> Enzyme N6-(lipoyl)lysine + NADH + H+ (R07618, EC 1.8.1.4). Catalysed by dihydrolipoyl dehydrogenase: DLD (119149375).
alpha-D-Glucose <=> beta-D-Glucose (R01602, EC 5.1.3.3). Catalysed by aldose 1-epimerase: GALM (119149762).
beta-D-Glucose => beta-D-Glucose 6-phosphate. ATP + beta-D-Glucose <=> ADP + beta-D-Glucose 6-phosphate (R01600, EC 2.7.1.2). Catalysed by glucokinase: GCK.
alpha-D-Glucose 6-phosphate => alpha-D-Glucose. alpha-D-Glucose 6-phosphate + H2O <=> alpha-D-Glucose + Orthophosphate (R01788, EC 3.1.3.9). Catalysed by glucose-6-phosphatase: G6PC2 (119153006), G6PC3 (119158728), G6PC1 (119158766).
3-Phospho-D-glyceroyl phosphate <=> 2,3-Bisphospho-D-glycerate (R01662, EC 5.4.2.4). Catalysed by bisphosphoglycerate/phosphoglycerate mutase: BPGM.
2,3-Bisphospho-D-glycerate <=> 3-Phospho-D-glycerate. 2,3-Bisphospho-D-glycerate + Protein histidine <=> 3-Phospho-D-glycerate + Protein N(tau)-phospho-L-histidine (R01516, EC 5.4.2.11). Catalysed by bisphosphoglycerate/phosphoglycerate mutase: BPGM.
2,3-Bisphospho-D-glycerate => 2-Phospho-D-glycerate. 2,3-Bisphospho-D-glycerate + H2O <=> 2-Phospho-D-glycerate + Orthophosphate (R09532, EC 3.1.3.80). Catalysed by multiple inositol-polyphosphate phosphatase / 2,3-bisphosphoglycerate 3-phosphatase: MINPP1 (119153392).
Acetate => Acetyl-CoA. ATP + Acetate + CoA <=> AMP + Diphosphate + Acetyl-CoA (R00235, EC 6.2.1.1). Catalysed by acetyl-CoA synthetase: ACSS2 (119155021), ACSS1 (119155952).
Acetaldehyde <=> Acetate. Acetaldehyde + NAD+ + H2O <=> Acetate + NADH + H+ (R00710, EC 1.2.1.3). Catalysed by aldehyde dehydrogenase family 9 member A1: ALDH9A1 (119155561); aldehyde dehydrogenase family 7 member A1: ALDH7A1 (119141244).
(S)-Lactate <=> Pyruvate. (S)-Lactate + NAD+ <=> Pyruvate + NADH + H+ (R00703, EC 1.1.1.27). Catalysed by L-lactate dehydrogenase: LDHB (119148229), 119154635.
Ethanol <=> Acetaldehyde. Ethanol + NADP+ <=> Acetaldehyde + NADPH + H+ (R00746, EC 1.1.1.2). Catalysed by alcohol dehydrogenase (NADP+): AKR1A1 (119155381).
Ethanol <=> Acetaldehyde. Ethanol + NAD+ <=> Acetaldehyde + NADH + H+ (R00754, EC 1.1.1.1). Catalysed by S-(hydroxymethyl)glutathione dehydrogenase / alcohol dehydrogenase: 119144446.
D-Glucose 1-phosphate <=> alpha-D-Glucose 6-phosphate (R00959, EC 5.4.2.2). Catalysed by phosphoglucomutase: PGM1 (119155486).
